Glyoxylate and dicarboxylate metabolism - Staphylococcus caprae
KEGG pathway scar00630
Organism: Staphylococcus caprae (Prokaryotes > Bacteria > Bacilli > Staphylococcus)
Projected from a reference pathway through KEGG orthologs, so not all of it need apply to this organism.
Class: Metabolism > Carbohydrate metabolism

Glyoxylate cycle (module M00012, partly present)
1) Acetyl-CoA + Oxaloacetate <=> Citrate. Citrate + CoA <=> Acetyl-CoA + H2O + Oxaloacetate (R00351, EC 2.3.3.1). Catalysed by citrate synthase: DWB96_05915.
2) Citrate <=> cis-Aconitate. Citrate <=> cis-Aconitate + H2O (R01325, EC 4.2.1.3). Catalysed by aconitate hydratase: acnA (DWB96_07625).
3) cis-Aconitate <=> Isocitrate. Isocitrate <=> cis-Aconitate + H2O (R01900, EC 4.2.1.3). Catalysed by aconitate hydratase: acnA.
4) Isocitrate => Glyoxylate. Reaction R00479. No gene is listed for this step.
5) Acetyl-CoA + Glyoxylate => (S)-Malate. Reaction R00472 or R00473 then R10612. No gene is listed for this step.
6) (S)-Malate <=> Oxaloacetate. (S)-Malate + NAD+ <=> Oxaloacetate + NADH + H+ (R00342, EC 1.1.1.37). Catalysed by malate dehydrogenase: mdh (DWB96_10790).

Further reactions
- Acetyl-CoA => Acetoacetyl-CoA. 2 Acetyl-CoA <=> CoA + Acetoacetyl-CoA (R00238, EC 2.3.1.9). Catalysed by acetyl-CoA C-acetyltransferase: DWB96_11655, DWB96_12845.
- 2-Phosphoglycolate => Glycolate. 2-Phosphoglycolate + H2O <=> Glycolate + Orthophosphate (R01334, EC 3.1.3.18). Catalysed by phosphoglycolate phosphatase: DWB96_11745, DWB96_11665, DWB96_13005.
- Hydrogen peroxide => Oxygen. 2 Hydrogen peroxide <=> Oxygen + 2 H2O (R00009, EC 1.11.1.6). Catalysed by catalase: DWB96_07700.
- Glycine => L-Serine. 5,10-Methylenetetrahydrofolate + Glycine + H2O <=> Tetrahydrofolate + L-Serine (R00945, EC 2.1.2.1). Catalysed by glycine hydroxymethyltransferase: DWB96_04110.
- Hydroxypyruvate => D-Glycerate. D-Glycerate + NAD+ <=> Hydroxypyruvate + NADH + H+ (R01388, EC 1.1.1.26). Catalysed by glyoxylate reductase: DWB96_09930.
- Glycine => Ammonia. Glycine + Tetrahydrofolate + NAD+ <=> 5,10-Methylenetetrahydrofolate + Ammonia + CO2 + NADH + H+ (R01221, EC 1.4.1.27). Catalysed by glycine cleavage system P protein (glycine dehydrogenase) subunit 1: DWB96_06635; glycine cleavage system P protein (glycine dehydrogenase) subunit 2: DWB96_06640; dihydrolipoyl dehydrogenase: lpdA (DWB96_06740), lpdA (DWB96_09205); glycine cleavage system T protein (aminomethyltransferase): gcvT (DWB96_06630); glycine cleavage system H protein: gcvH (DWB96_10145).
- Formate <=> CO2. Formate + NAD+ <=> H+ + CO2 + NADH (R00519, EC 1.17.1.9). Catalysed by formate dehydrogenase: DWB96_11050; formate dehydrogenase major subunit: DWB96_03200.
- Glycolaldehyde <=> Glycolate. Glycolaldehyde + NAD+ + H2O <=> Glycolate + NADH + H+ (R01333, EC 1.2.1.21). Catalysed by lactaldehyde dehydrogenase / glycolaldehyde dehydrogenase: DWB96_02255.
- Glycolate <=> Glyoxylate. Glycolate + NAD+ <=> Glyoxylate + NADH + H+ (R00717, EC 1.1.1.26). Catalysed by glyoxylate reductase: DWB96_09930.
- L-Glutamate => L-Glutamine. ATP + L-Glutamate + Ammonia <=> ADP + Orthophosphate + L-Glutamine (R00253, EC 6.3.1.2). Catalysed by glutamine synthetase: glnA (DWB96_07840).
- D-Glycerate => 2-Phospho-D-glycerate. D-Glycerate + ATP <=> 2-Phospho-D-glycerate + ADP (R08572, EC 2.7.1.165). Catalysed by glycerate 2-kinase: DWB96_10515, DWB96_02590.
- Acetate => Acetyl-CoA. ATP + Acetate + CoA <=> AMP + Diphosphate + Acetyl-CoA (R00235, EC 6.2.1.1). Catalysed by acetyl-CoA synthetase: DWB96_01650, DWB96_05725.
- N-Formylderivatives => Formate. Formamide + H2O <=> Formate + Ammonia (R00524, EC 3.5.1.49). Catalysed by formamidase: DWB96_00815.

Modules complete in this genome
- Glycine cleavage system (M00621)
